Cyanoamino acid metabolism - Pectobacterium atrosepticum JG10-08
KEGG pathway patr00460
Organism: Pectobacterium atrosepticum JG10-08 (Prokaryotes > Bacteria > Enterobacteria > Pectobacterium)
Derived from the reference map by orthology, which does not show that the pathway is active here.
Class: Metabolism > Metabolism of other amino acids

## Reactions
  L-Aspartate => L-Asparagine. ATP + L-Aspartate + Ammonia <=> AMP + Diphosphate + L-Asparagine (R00483, EC 6.3.1.1). Catalysed by aspartate--ammonia ligase: EV46_00015.
  L-Asparagine => L-Aspartate. L-Asparagine + H2O <=> L-Aspartate + Ammonia (R00485, EC 3.5.1.1). Catalysed by L-asparaginase: EV46_05555, ansA (EV46_11260), EV46_20535; L-asparaginase / beta-aspartyl-peptidase: EV46_00705.
  3-Cyano-L-alanine => gamma-Glutamyl-beta-cyanoalanine. 3-Cyano-L-alanine + L-Glutamate <=> gamma-Glutamyl-beta-cyanoalanine + H2O (R03970, EC 2.3.2.2). Catalysed by gamma-glutamyltranspeptidase / glutathione hydrolase: EV46_21800.
  3-Aminopropiononitrile => gamma-Glutamyl-beta-aminopropiononitrile. 3-Aminopropiononitrile + L-Glutamate <=> gamma-Glutamyl-beta-aminopropiononitrile + H2O (R03971, EC 2.3.2.2). Catalysed by gamma-glutamyltranspeptidase / glutathione hydrolase: EV46_21800.
  Dhurrin => (S)-4-Hydroxymandelonitrile. Dhurrin + H2O <=> (S)-4-Hydroxymandelonitrile + beta-D-Glucose (R10035, EC 3.2.1.21). Catalysed by beta-glucosidase: EV46_13655.
  Glycine <=> L-Serine. 5,10-Methylenetetrahydrofolate + Glycine + H2O <=> Tetrahydrofolate + L-Serine (R00945, EC 2.1.2.1). Catalysed by glycine hydroxymethyltransferase: EV46_16115, glyA (EV46_20130).
  Prunasin => Mandelonitrile. Prunasin + H2O <=> Mandelonitrile + D-Glucose (R02558, EC 3.2.1.21). Catalysed by beta-glucosidase: EV46_13655.
  Amygdalin => Prunasin. Prunasin + D-Glucose <=> Amygdalin + H2O (R02985, EC 3.2.1.21). Catalysed by beta-glucosidase: EV46_13655.
  Lotaustralin => (2R)-2-Hydroxy-2-methylbutanenitrile. Lotaustralin + H2O <=> (2R)-2-Hydroxy-2-methylbutanenitrile + beta-D-Glucose (R10039, EC 3.2.1.21). Catalysed by beta-glucosidase: EV46_13655.
  Linamarin => Acetone cyanohydrin. Linamarin + H2O <=> Acetone cyanohydrin + beta-D-Glucose (R10040, EC 3.2.1.21). Catalysed by beta-glucosidase: EV46_13655.

## Compounds on the reference map, across all species
Ammonia; Glycine; L-Aspartate; L-Serine; L-Phenylalanine; L-Tyrosine; L-Cysteine; L-Asparagine; L-Valine; Glutamate; L-Isoleucine; Formamide; Mandelonitrile; Prunasin; Hydrogen cyanide; Alanine; Linamarin; 3-Cyano-L-alanine; Acetone cyanohydrin; N-Hydroxy-L-tyrosine; (E)-2-Methylpropanal oxime; (S)-4-Hydroxymandelonitrile; (E)-4-Hydroxyphenylacetaldoxime; Dhurrin; 3-Aminopropiononitrile; gamma-Glutamyl-beta-cyanoalanine; alpha-Aminopropiononitrile; gamma-Amino-gamma-cyanobutanoate; gamma-Glutamyl-beta-aminopropiononitrile; Amygdalin; Lotaustralin; N,N-Dihydroxy-L-tyrosine; Phenylacetonitrile; (Z)-Phenylacetaldehyde oxime; (2R)-2-Hydroxy-2-methylbutanenitrile; (E)-2-Methylbutanal oxime; N-Hydroxy-L-phenylalanine; (E)-Phenylacetaldoxime; N,N-Dihydroxy-L-phenylalanine; N-Hydroxy-L-isoleucine; N,N-Dihydroxy-L-isoleucine; (Z)-2-Methylbutanal oxime; N-Hydroxy-L-valine; N,N-Dihydroxy-L-valine; (Z)-2-Methylpropanal oxime

## Related pathways
  Alanine, aspartate and glutamate metabolism; Glycine, serine and threonine metabolism; Cysteine and methionine metabolism; Valine, leucine and isoleucine biosynthesis; Tyrosine metabolism; Phenylalanine metabolism; beta-Alanine metabolism; Selenocompound metabolism; D-Amino acid metabolism; Glutathione metabolism; Nitrogen metabolism
